# Protein modification > phosphorylation > CAMK protein kinase superfamily > SNF1-related SnRK1 kinase complex > catalytic subunit alpha

Organism: Brassica rapa
Source: MapMan bin assignment (PLAZA 5.0)

Genes assigned to this bin (5):
BraA04t16881Z BraA05t23171Z BraA06t26925Z BraA01t04637Z BraA02t08638Z

Identifier: 18.4.5.1.1
Parent bin: Protein modification > phosphorylation > CAMK protein kinase superfamily > SNF1-related SnRK1 kinase complex
